# Ovarian steroidogenesis - Papio anubis (olive baboon)
KEGG pathway panu04913
Organism: Papio anubis (olive baboon) (Eukaryotes > Animals > Mammals > Primates)
The steps and any description are KEGG's general ones. This genome's genes are matched to them by orthology.
Class: Organismal Systems > Endocrine system

Interactions and regulation (reference wiring, genes placed by orthology)
  Key: -> activation, -| inhibition, => induced expression, =| repressed expression, --- binding, -+- dissociation, ..> indirect effect, -/- lost interaction, ... state change.
  CGA -> LHCGR
  LHCGR -> 101006785 [GNAS]/103887915 [GNAS]
  101006785 [GNAS]/103887915 [GNAS] -> ADCY1 group (ADCY1, ADCY2, ADCY3, ADCY4, ADCY5, ADCY6, ADCY7, ADCY8, ADCY9); PLA2G4E group (PLA2G4E, PLA2G4D, PLA2G4C, PLA2G4F, PLA2G4A, 101000142 [PLA2G4])
  ADCY1 group -> 3',5'-Cyclic AMP
  3',5'-Cyclic AMP -> PRKACA/PRKACB/PRKACG; PLA2G4E group; ACOT4/101003993 [ACOT1_2_4]
  PRKACA/PRKACB/PRKACG => STAR; CYP17A1; HSD3B2/100999145 [HSD3B]/101018740 [HSD3B] (indirect effect)
  INS -> INSR
  IGF1 -> IGF1R
  CGA/FSHB -> FSHR
  FSHR -> 101006785 [GNAS]/103887915 [GNAS]
  PRKACA/PRKACB/PRKACG => CYP19A1/116272542 [CYP19A]; HSD17B2 group (HSD17B2, 100997485 [AKR1C3], 101022585 [AKR1C3], 101024707 [AKR1C3]); HSD17B1/HSD17B7 (indirect effect)

Genes
  HSD17B1 (101003704): estradiol 17-beta-dehydrogenase 1 isoform X1 [K00044; EC 1.1.1.62]
  100999145: LOW QUALITY PROTEIN: 3 beta-hydroxysteroid dehydrogenase/Delta 5-->4-isomerase type 1-like [K00070; EC 1.1.1.145, 5.3.3.1]
  101018740: 3 beta-hydroxysteroid dehydrogenase/Delta 5-->4-isomerase type 1 [K00070; EC 1.1.1.145, 5.3.3.1]
  HSD3B2 (101019096): 3 beta-hydroxysteroid dehydrogenase/Delta 5-->4-isomerase type 2 [K00070; EC 1.1.1.145, 5.3.3.1]
  ALOX5 (101004229): arachidonate 5-lipoxygenase isoform X1 [K00461; EC 1.13.11.34]
  CYP11A1 (101026207): cholesterol side-chain cleavage enzyme, mitochondrial [K00498; EC 1.14.15.6]
  CYP17A1 (101026704): steroid 17-alpha-hydroxylase/17,20 lyase [K00512; EC 1.14.14.19, 1.14.14.32]
  101003993: acyl-coenzyme A thioesterase 1 isoform X1 [K01068; EC 3.1.2.2]
  ACOT4 (101004347): peroxisomal succinyl-coenzyme A thioesterase isoform X2 [K01068; EC 3.1.2.2]
  100997485: aldo-keto reductase family 1 member C15-like isoform X1 [K04119; EC 1.1.1.51, 1.1.1.188, 1.1.1.213, 1.1.1.357]
  101022585: aldo-keto reductase family 1 member C3 homolog [K04119; EC 1.1.1.51, 1.1.1.188, 1.1.1.213, 1.1.1.357]
  101024707: aldo-keto reductase family 1 member C15-like [K04119; EC 1.1.1.51, 1.1.1.188, 1.1.1.213, 1.1.1.357]
  FSHR (101012189): follicle stimulating hormone receptor [K04247]
  LHCGR (101010903): lutropin-choriogonadotropic hormone receptor [K04248]
  PRKACA (101020553): cAMP-dependent protein kinase catalytic subunit alpha isoform X2 [K04345; EC 2.7.11.11]
  PRKACB (101026251): cAMP-dependent protein kinase catalytic subunit beta isoform X15 [K04345; EC 2.7.11.11]
  PRKACG (101026282): cAMP-dependent protein kinase catalytic subunit gamma [K04345; EC 2.7.11.11]
  INS (100997985): insulin isoform X2 [K04526]
  INSR (101012351): insulin receptor [K04527; EC 2.7.10.1]
  101006785: guanine nucleotide-binding protein G(s) subunit alpha [K04632]
  103887915: guanine nucleotide-binding protein G(s) subunit alpha [K04632]
  IGF1R (100126735): insulin-like growth factor 1 receptor isoform X1 [K05087; EC 2.7.10.1]
  FSHB (101002183): follitropin subunit beta [K05250]
  IGF1 (101010276): insulin-like growth factor I isoform X2 [K05459]
  BMP15 (101025986): bone morphogenetic protein 15 [K05498]
  CYP1A1 (101001307): cytochrome P450 1A1 [K07408; EC 1.14.14.1]
  CYP1B1 (101014578): cytochrome P450 1B1 isoform X2 [K07410; EC 1.14.14.1]
  CYP2J2 (101015175): cytochrome P450 2J2 [K07418; EC 1.14.14.1, 1.14.14.73, 1.14.14.74, 1.14.14.75]
  116276324: cytochrome P450 2J2 isoform X1 [K07418; EC 1.14.14.1, 1.14.14.73, 1.14.14.74, 1.14.14.75]
  116276330: cytochrome P450 2J2 [K07418; EC 1.14.14.1, 1.14.14.73, 1.14.14.74, 1.14.14.75]
  CYP19A1 (100997810): aromatase [K07434; EC 1.14.14.14]
  116272542: aromatase-like [K07434; EC 1.14.14.14]
  ADCY1 (100998237): adenylate cyclase type 1 [K08041; EC 4.6.1.1]
  ADCY2 (101006754): adenylate cyclase type 2 isoform X1 [K08042; EC 4.6.1.1]
  ADCY3 (101006469): adenylate cyclase type 3 isoform X1 [K08043; EC 4.6.1.1]
  ADCY4 (101021139): adenylate cyclase type 4 isoform X1 [K08044; EC 4.6.1.1]
  ADCY5 (101014828): adenylate cyclase type 5 [K08045; EC 4.6.1.1]
  ADCY6 (101008785): adenylate cyclase type 6 isoform X3 [K08046; EC 4.6.1.1]
  ADCY7 (101000833): adenylate cyclase type 7 isoform X1 [K08047; EC 4.6.1.1]
  ADCY8 (101007115): adenylate cyclase type 8 isoform X3 [K08048; EC 4.6.1.1]
  ADCY9 (101004325): adenylate cyclase type 9 isoform X2 [K08049; EC 4.6.1.1]
  CGA (101023134): glycoprotein hormones alpha chain [K08522]
  PTGS2 (101025796): prostaglandin G/H synthase 2 [K11987; EC 1.14.99.1]
  LDLR (101016912): low-density lipoprotein receptor [K12473]
  HSD17B2 (101005026): estradiol 17-beta-dehydrogenase 2 [K13368; EC 1.1.1.62, 1.1.1.239]
  HSD17B7 (101019563): 3-keto-steroid reductase isoform X1 [K13373; EC 1.1.1.62, 1.1.1.270]
  SCARB1 (101019088): scavenger receptor class B member 1 isoform X2 [K13885]
  101000142: cytosolic phospholipase A2 beta [K16342; EC 3.1.1.4]
  PLA2G4E (101002468): cytosolic phospholipase A2 epsilon [K16342; EC 3.1.1.4]
  PLA2G4D (101002819): cytosolic phospholipase A2 delta [K16342; EC 3.1.1.4]
  PLA2G4C (101004198): cytosolic phospholipase A2 gamma [K16342; EC 3.1.1.4]
  PLA2G4F (101007440): cytosolic phospholipase A2 zeta [K16342; EC 3.1.1.4]
  PLA2G4A (101026142): cytosolic phospholipase A2 [K16342; EC 3.1.1.4]
  BMP6 (101011268): bone morphogenetic protein 6 [K16620]
  STAR (100999832): steroidogenic acute regulatory protein, mitochondrial [K16931]
